# Lipid metabolism > lipid degradation > phospholipase activities > phospholipase A2 activities > phospholipase A2 (pPLA2-I)

Organism: Tarenaya hassleriana
Source: MapMan bin assignment (PLAZA 5.0)

Genes assigned to this bin (1):
- THA.LOC104809511

Identifier: 5.7.2.2.2
Parent bin: Lipid metabolism > lipid degradation > phospholipase activities > phospholipase A2 activities
